EMBL GEMs Mycoplasma bovis PG45: Folate Metabolism
Organism: Mycoplasma bovis PG45
8 reactions and 3 genes.
The model file names no subsystems; reactions are grouped by the subsystem or pathway that their identifiers have in BiGG, VMH, KEGG or MetaCyc, so a group may be only a fragment of its pathway.

1. Dihydrofolate reductase (DHFOR2)
   7,8-Dihydrofolate + NADP+ <-> NADPH + Folate  (cytosol)

2. Methylenetetrahydrofolate dehydrogenase (NADP) (MTHFD), EC 1.5.1.5
   5,10-Methylenetetrahydrofolate + NADP+ <-> 5,10-Methenyltetrahydrofolate + NADPH  (cytosol)
   Genes: MBOVPG45_RS00745

3. Methenyltetrahydrofolate cyclohydrolase (MTHFC), EC 3.5.4.9
   H2O + 5,10-Methenyltetrahydrofolate <-> 10-Formyltetrahydrofolate + H+  (cytosol)
   Genes: MBOVPG45_RS00745

4. Tetrahydrofolate aminomethyltransferase (THFAT), EC 2.1.2.10
   H2O + 5,10-Methenyltetrahydrofolate -> 5-Formyltetrahydrofolate + H+  (cytosol)
   Genes: glyA

5. Aminomethyltransferase (FOMETRi), EC 2.1.2.10
   5-Formyltetrahydrofolate + H+ -> H2O + 5,10-Methenyltetrahydrofolate  (cytosol)
   Genes: MBOVPG45_RS01165

6. 5 formethyltetrahydrofolate cyclo ligase (FTHFCL), EC 6.3.3.2
   5-Formyltetrahydrofolate + ATP -> ADP + 5,10-Methenyltetrahydrofolate + Phosphate  (cytosol)
   Genes: MBOVPG45_RS01165

7. 5-Formyltetrahydrofolate (GLUFT), EC 2.1.2.5
   5-Formyltetrahydrofolate + L-Glutamate + H+ -> 5,6,7,8-Tetrahydrofolate + N-Formyl-L-glutamate  (cytosol)

8. Formate-tetrahydrofolate ligase (FTHFLi), EC 6.3.4.3
   ATP + Formate + 5,6,7,8-Tetrahydrofolate -> 10-Formyltetrahydrofolate + ADP + Phosphate  (cytosol)
   Genes: MBOVPG45_RS00745

Genes: MBOVPG45_RS01165, MBOVPG45_RS00745, glyA